7-cyano-7-deazaguanine biosynthesis in Syntrophobacter fumaroxidans MPOB

Class: Purine metabolism. Proteins placed by automatic annotation (unreviewed entries).

Member: 6-carboxytetrahydropterin synthase (EC 4.1.2.50). Genes: Sfum_0003 (A0LE55), Sfum_1986 (A0LJR7)
  7,8-dihydroneopterin 3'-triphosphate + H2O = 6-carboxy-5,6,7,8-tetrahydropterin + triphosphate + acetaldehyde + 2 H(+) [RHEA:27966]
Member: 7-carboxy-7-deazaguanine synthase (EC 4.3.99.3). Genes: queE (Sfum_1985, A0LJR6)
  6-carboxy-5,6,7,8-tetrahydropterin + H(+) = 7-carboxy-7-carbaguanine + NH4(+) [RHEA:27974]
